ecModel (Yeast-Species-GEMs, ec_Kluyveromyces_marxianus_GEM): Glycerophospholipid metabolism (part 5 of 8)
Organism: Kluyveromyces marxianus
895 reactions and 38 genes.

482. MLCL (2-16:1, 3-18:0, 4-16:1):PC (1-16:0, 2-16:1) acyltransferase, mitochondrial membrane (r_2636), EC 2.3.1.23
   monolysocardiolipin (2-16:1, 3-18:0, 4-16:1) + phosphatidylcholine (1-16:0, 2-16:1) → cardiolipin (1-16:1, 2-16:1, 3-18:0, 4-16:1) + 1-acylglycerophosphocholine (16:0)  (mitochondrial membrane)
   Genes: TAZ1

483. CL (1-16:1, 2-16:1, 3-18:0, 4-16:1) phospholipase (3-position), mitochondrial membrane (r_2606), EC 3.5.1.-
   H2O + cardiolipin (1-16:1, 2-16:1, 3-18:0, 4-16:1) → H+ + stearate + monolysocardiolipin (1-16:1, 2-16:1, 4-16:1)  (mitochondrial membrane)
   Genes: CLD1

484. MLCL (2-16:1, 3-18:0, 4-16:1):PC (1-16:0, 2-16:1) acyltransferase, mitochondrial membrane (reversible) (r_2636_REV), EC 2.3.1.23
   cardiolipin (1-16:1, 2-16:1, 3-18:0, 4-16:1) + 1-acylglycerophosphocholine (16:0) → monolysocardiolipin (2-16:1, 3-18:0, 4-16:1) + phosphatidylcholine (1-16:0, 2-16:1)  (mitochondrial membrane)
   Genes: TAZ1

485. MLCL (2-16:1, 3-18:0, 4-16:1):PC (1-16:1, 2-16:1) acyltransferase, mitochondrial membrane (r_2637), EC 2.3.1.23
   monolysocardiolipin (2-16:1, 3-18:0, 4-16:1) + phosphatidylcholine (1-16:1, 2-16:1) → cardiolipin (1-16:1, 2-16:1, 3-18:0, 4-16:1) + 1-acylglycerophosphocholine (16:1)  (mitochondrial membrane)
   Genes: TAZ1

486. MLCL (2-16:1, 3-18:0, 4-16:1):PC (1-16:1, 2-16:1) acyltransferase, mitochondrial membrane (reversible) (r_2637_REV), EC 2.3.1.23
   cardiolipin (1-16:1, 2-16:1, 3-18:0, 4-16:1) + 1-acylglycerophosphocholine (16:1) → monolysocardiolipin (2-16:1, 3-18:0, 4-16:1) + phosphatidylcholine (1-16:1, 2-16:1)  (mitochondrial membrane)
   Genes: TAZ1

487. MLCL (2-16:1, 3-18:0, 4-16:1):PC (1-18:0, 2-16:1) acyltransferase, mitochondrial membrane (r_2638), EC 2.3.1.23
   monolysocardiolipin (2-16:1, 3-18:0, 4-16:1) + phosphatidylcholine (1-18:0, 2-16:1) → cardiolipin (1-16:1, 2-16:1, 3-18:0, 4-16:1) + 1-acylglycerophosphocholine (18:0)  (mitochondrial membrane)
   Genes: TAZ1

488. MLCL (2-16:1, 3-18:0, 4-16:1):PC (1-18:0, 2-16:1) acyltransferase, mitochondrial membrane (reversible) (r_2638_REV), EC 2.3.1.23
   cardiolipin (1-16:1, 2-16:1, 3-18:0, 4-16:1) + 1-acylglycerophosphocholine (18:0) → monolysocardiolipin (2-16:1, 3-18:0, 4-16:1) + phosphatidylcholine (1-18:0, 2-16:1)  (mitochondrial membrane)
   Genes: TAZ1

489. MLCL (2-16:1, 3-18:0, 4-16:1):PC (1-18:1, 2-16:1) acyltransferase, mitochondrial membrane (r_2639), EC 2.3.1.23
   monolysocardiolipin (2-16:1, 3-18:0, 4-16:1) + phosphatidylcholine (1-18:1, 2-16:1) → cardiolipin (1-16:1, 2-16:1, 3-18:0, 4-16:1) + 1-acylglycerophosphocholine (18:1)  (mitochondrial membrane)
   Genes: TAZ1

490. MLCL (2-16:1, 3-18:0, 4-16:1):PC (1-18:1, 2-16:1) acyltransferase, mitochondrial membrane (reversible) (r_2639_REV), EC 2.3.1.23
   cardiolipin (1-16:1, 2-16:1, 3-18:0, 4-16:1) + 1-acylglycerophosphocholine (18:1) → monolysocardiolipin (2-16:1, 3-18:0, 4-16:1) + phosphatidylcholine (1-18:1, 2-16:1)  (mitochondrial membrane)
   Genes: TAZ1

491. MLCL (2-16:1, 3-18:0, 4-16:1):PC (1-16:0, 2-18:1) acyltransferase, mitochondrial membrane (r_2640), EC 2.3.1.23
   monolysocardiolipin (2-16:1, 3-18:0, 4-16:1) + phosphatidylcholine (1-16:0, 2-18:1) → cardiolipin (1-18:1, 2-16:1, 3-18:0, 4-16:1) + 1-acylglycerophosphocholine (16:0)  (mitochondrial membrane)
   Genes: TAZ1

492. MLCL (2-16:1, 3-18:0, 4-16:1):PC (1-16:1, 2-18:1) acyltransferase, mitochondrial membrane (reversible) (r_2641_REV), EC 2.3.1.23
   cardiolipin (1-18:1, 2-16:1, 3-18:0, 4-16:1) + 1-acylglycerophosphocholine (16:1) → monolysocardiolipin (2-16:1, 3-18:0, 4-16:1) + phosphatidylcholine (1-16:1, 2-18:1)  (mitochondrial membrane)
   Genes: TAZ1

493. MLCL (2-16:1, 3-18:0, 4-16:1):PC (1-16:1, 2-18:1) acyltransferase, mitochondrial membrane (r_2641), EC 2.3.1.23
   monolysocardiolipin (2-16:1, 3-18:0, 4-16:1) + phosphatidylcholine (1-16:1, 2-18:1) → cardiolipin (1-18:1, 2-16:1, 3-18:0, 4-16:1) + 1-acylglycerophosphocholine (16:1)  (mitochondrial membrane)
   Genes: TAZ1

494. MLCL (2-16:1, 3-18:0, 4-16:1):PC (1-18:0, 2-18:1) acyltransferase, mitochondrial membrane (reversible) (r_2642_REV), EC 2.3.1.23
   cardiolipin (1-18:1, 2-16:1, 3-18:0, 4-16:1) + 1-acylglycerophosphocholine (18:0) → monolysocardiolipin (2-16:1, 3-18:0, 4-16:1) + phosphatidylcholine (1-18:0, 2-18:1)  (mitochondrial membrane)
   Genes: TAZ1

495. MLCL (2-16:1, 3-18:0, 4-16:1):PC (1-18:0, 2-18:1) acyltransferase, mitochondrial membrane (r_2642), EC 2.3.1.23
   monolysocardiolipin (2-16:1, 3-18:0, 4-16:1) + phosphatidylcholine (1-18:0, 2-18:1) → cardiolipin (1-18:1, 2-16:1, 3-18:0, 4-16:1) + 1-acylglycerophosphocholine (18:0)  (mitochondrial membrane)
   Genes: TAZ1

496. MLCL (2-16:1, 3-18:0, 4-16:1):PC (1-18:1, 2-18:1) acyltransferase, mitochondrial membrane (reversible) (r_2643_REV), EC 2.3.1.23
   cardiolipin (1-18:1, 2-16:1, 3-18:0, 4-16:1) + 1-acylglycerophosphocholine (18:1) → monolysocardiolipin (2-16:1, 3-18:0, 4-16:1) + phosphatidylcholine (1-18:1, 2-18:1)  (mitochondrial membrane)
   Genes: TAZ1

497. MLCL (2-16:1, 3-16:0, 4-18:1):PC (1-18:1, 2-18:1) acyltransferase, mitochondrial membrane (r_2659), EC 2.3.1.23
   monolysocardiolipin (2-16:1, 3-16:0, 4-18:1) + phosphatidylcholine (1-18:1, 2-18:1) → cardiolipin (1-18:1, 2-16:1, 3-16:0, 4-18:1) + 1-acylglycerophosphocholine (18:1)  (mitochondrial membrane)
   Genes: TAZ1

498. CL (1-18:1, 2-16:1, 3-16:0, 4-18:1) phospholipase (3-position), mitochondrial membrane (r_2613), EC 3.5.1.-
   H2O + cardiolipin (1-18:1, 2-16:1, 3-16:0, 4-18:1) → H+ + palmitate + monolysocardiolipin (1-18:1, 2-16:1, 4-18:1)  (mitochondrial membrane)
   Genes: CLD1

499. MLCL (1-18:1, 2-16:1, 4-18:1):PC (1-16:0, 2-16:1) acyltransferase, mitochondrial membrane (r_2772), EC 2.3.1.23
   monolysocardiolipin (1-18:1, 2-16:1, 4-18:1) + phosphatidylcholine (1-16:0, 2-16:1) → cardiolipin (1-18:1, 2-16:1, 3-16:1, 4-18:1) + 1-acylglycerophosphocholine (16:0)  (mitochondrial membrane)
   Genes: TAZ1

500. MLCL (2-16:1, 3-16:1, 4-18:1):PC (1-16:0, 2-18:1) acyltransferase, mitochondrial membrane (reversible) (r_2664_REV), EC 2.3.1.23
   cardiolipin (1-18:1, 2-16:1, 3-16:1, 4-18:1) + 1-acylglycerophosphocholine (16:0) → monolysocardiolipin (2-16:1, 3-16:1, 4-18:1) + phosphatidylcholine (1-16:0, 2-18:1)  (mitochondrial membrane)
   Genes: TAZ1

501. MLCL (2-16:1, 3-16:1, 4-18:1):PC (1-16:0, 2-16:1) acyltransferase, mitochondrial membrane (r_2660), EC 2.3.1.23
   monolysocardiolipin (2-16:1, 3-16:1, 4-18:1) + phosphatidylcholine (1-16:0, 2-16:1) → cardiolipin (1-16:1, 2-16:1, 3-16:1, 4-18:1) + 1-acylglycerophosphocholine (16:0)  (mitochondrial membrane)
   Genes: TAZ1

502. MLCL (2-16:1, 3-16:1, 4-18:1):PC (1-16:0, 2-16:1) acyltransferase, mitochondrial membrane (reversible) (r_2660_REV), EC 2.3.1.23
   cardiolipin (1-16:1, 2-16:1, 3-16:1, 4-18:1) + 1-acylglycerophosphocholine (16:0) → monolysocardiolipin (2-16:1, 3-16:1, 4-18:1) + phosphatidylcholine (1-16:0, 2-16:1)  (mitochondrial membrane)
   Genes: TAZ1

503. MLCL (2-16:1, 3-16:1, 4-18:1):PC (1-16:1, 2-16:1) acyltransferase, mitochondrial membrane (r_2661), EC 2.3.1.23
   monolysocardiolipin (2-16:1, 3-16:1, 4-18:1) + phosphatidylcholine (1-16:1, 2-16:1) → cardiolipin (1-16:1, 2-16:1, 3-16:1, 4-18:1) + 1-acylglycerophosphocholine (16:1)  (mitochondrial membrane)
   Genes: TAZ1

504. MLCL (2-16:1, 3-16:1, 4-18:1):PC (1-16:1, 2-16:1) acyltransferase, mitochondrial membrane (reversible) (r_2661_REV), EC 2.3.1.23
   cardiolipin (1-16:1, 2-16:1, 3-16:1, 4-18:1) + 1-acylglycerophosphocholine (16:1) → monolysocardiolipin (2-16:1, 3-16:1, 4-18:1) + phosphatidylcholine (1-16:1, 2-16:1)  (mitochondrial membrane)
   Genes: TAZ1

505. MLCL (2-16:1, 3-16:1, 4-18:1):PC (1-18:0, 2-16:1) acyltransferase, mitochondrial membrane (r_2662), EC 2.3.1.23
   monolysocardiolipin (2-16:1, 3-16:1, 4-18:1) + phosphatidylcholine (1-18:0, 2-16:1) → cardiolipin (1-16:1, 2-16:1, 3-16:1, 4-18:1) + 1-acylglycerophosphocholine (18:0)  (mitochondrial membrane)
   Genes: TAZ1

506. MLCL (2-16:1, 3-16:1, 4-18:1):PC (1-18:0, 2-16:1) acyltransferase, mitochondrial membrane (reversible) (r_2662_REV), EC 2.3.1.23
   cardiolipin (1-16:1, 2-16:1, 3-16:1, 4-18:1) + 1-acylglycerophosphocholine (18:0) → monolysocardiolipin (2-16:1, 3-16:1, 4-18:1) + phosphatidylcholine (1-18:0, 2-16:1)  (mitochondrial membrane)
   Genes: TAZ1

507. MLCL (2-16:1, 3-16:1, 4-18:1):PC (1-18:1, 2-16:1) acyltransferase, mitochondrial membrane (r_2663), EC 2.3.1.23
   monolysocardiolipin (2-16:1, 3-16:1, 4-18:1) + phosphatidylcholine (1-18:1, 2-16:1) → cardiolipin (1-16:1, 2-16:1, 3-16:1, 4-18:1) + 1-acylglycerophosphocholine (18:1)  (mitochondrial membrane)
   Genes: TAZ1

508. MLCL (2-16:1, 3-16:1, 4-18:1):PC (1-18:1, 2-16:1) acyltransferase, mitochondrial membrane (reversible) (r_2663_REV), EC 2.3.1.23
   cardiolipin (1-16:1, 2-16:1, 3-16:1, 4-18:1) + 1-acylglycerophosphocholine (18:1) → monolysocardiolipin (2-16:1, 3-16:1, 4-18:1) + phosphatidylcholine (1-18:1, 2-16:1)  (mitochondrial membrane)
   Genes: TAZ1

509. MLCL (2-16:1, 3-16:1, 4-18:1):PC (1-16:0, 2-18:1) acyltransferase, mitochondrial membrane (r_2664), EC 2.3.1.23
   monolysocardiolipin (2-16:1, 3-16:1, 4-18:1) + phosphatidylcholine (1-16:0, 2-18:1) → cardiolipin (1-18:1, 2-16:1, 3-16:1, 4-18:1) + 1-acylglycerophosphocholine (16:0)  (mitochondrial membrane)
   Genes: TAZ1

510. MLCL (2-16:1, 3-16:1, 4-18:1):PC (1-16:1, 2-18:1) acyltransferase, mitochondrial membrane (reversible) (r_2665_REV), EC 2.3.1.23
   cardiolipin (1-18:1, 2-16:1, 3-16:1, 4-18:1) + 1-acylglycerophosphocholine (16:1) → monolysocardiolipin (2-16:1, 3-16:1, 4-18:1) + phosphatidylcholine (1-16:1, 2-18:1)  (mitochondrial membrane)
   Genes: TAZ1

511. MLCL (2-16:1, 3-16:1, 4-18:1):PC (1-16:1, 2-18:1) acyltransferase, mitochondrial membrane (r_2665), EC 2.3.1.23
   monolysocardiolipin (2-16:1, 3-16:1, 4-18:1) + phosphatidylcholine (1-16:1, 2-18:1) → cardiolipin (1-18:1, 2-16:1, 3-16:1, 4-18:1) + 1-acylglycerophosphocholine (16:1)  (mitochondrial membrane)
   Genes: TAZ1

512. MLCL (2-16:1, 3-16:1, 4-18:1):PC (1-18:0, 2-18:1) acyltransferase, mitochondrial membrane (reversible) (r_2666_REV), EC 2.3.1.23
   cardiolipin (1-18:1, 2-16:1, 3-16:1, 4-18:1) + 1-acylglycerophosphocholine (18:0) → monolysocardiolipin (2-16:1, 3-16:1, 4-18:1) + phosphatidylcholine (1-18:0, 2-18:1)  (mitochondrial membrane)
   Genes: TAZ1

513. MLCL (2-16:1, 3-16:1, 4-18:1):PC (1-18:0, 2-18:1) acyltransferase, mitochondrial membrane (r_2666), EC 2.3.1.23
   monolysocardiolipin (2-16:1, 3-16:1, 4-18:1) + phosphatidylcholine (1-18:0, 2-18:1) → cardiolipin (1-18:1, 2-16:1, 3-16:1, 4-18:1) + 1-acylglycerophosphocholine (18:0)  (mitochondrial membrane)
   Genes: TAZ1

514. MLCL (2-16:1, 3-16:1, 4-18:1):PC (1-18:1, 2-18:1) acyltransferase, mitochondrial membrane (reversible) (r_2667_REV), EC 2.3.1.23
   cardiolipin (1-18:1, 2-16:1, 3-16:1, 4-18:1) + 1-acylglycerophosphocholine (18:1) → monolysocardiolipin (2-16:1, 3-16:1, 4-18:1) + phosphatidylcholine (1-18:1, 2-18:1)  (mitochondrial membrane)
   Genes: TAZ1

515. MLCL (2-16:1, 3-16:1, 4-18:1):PC (1-18:1, 2-18:1) acyltransferase, mitochondrial membrane (r_2667), EC 2.3.1.23
   monolysocardiolipin (2-16:1, 3-16:1, 4-18:1) + phosphatidylcholine (1-18:1, 2-18:1) → cardiolipin (1-18:1, 2-16:1, 3-16:1, 4-18:1) + 1-acylglycerophosphocholine (18:1)  (mitochondrial membrane)
   Genes: TAZ1

516. MLCL (1-18:1, 2-16:1, 4-18:1):PC (1-16:0, 2-16:1) acyltransferase, mitochondrial membrane (reversible) (r_2772_REV), EC 2.3.1.23
   cardiolipin (1-18:1, 2-16:1, 3-16:1, 4-18:1) + 1-acylglycerophosphocholine (16:0) → monolysocardiolipin (1-18:1, 2-16:1, 4-18:1) + phosphatidylcholine (1-16:0, 2-16:1)  (mitochondrial membrane)
   Genes: TAZ1

517. MLCL (1-18:1, 2-16:1, 4-18:1):PC (1-16:1, 2-16:1) acyltransferase, mitochondrial membrane (r_2773), EC 2.3.1.23
   monolysocardiolipin (1-18:1, 2-16:1, 4-18:1) + phosphatidylcholine (1-16:1, 2-16:1) → cardiolipin (1-18:1, 2-16:1, 3-16:1, 4-18:1) + 1-acylglycerophosphocholine (16:1)  (mitochondrial membrane)
   Genes: TAZ1

518. MLCL (1-18:1, 2-16:1, 4-18:1):PC (1-16:1, 2-16:1) acyltransferase, mitochondrial membrane (reversible) (r_2773_REV), EC 2.3.1.23
   cardiolipin (1-18:1, 2-16:1, 3-16:1, 4-18:1) + 1-acylglycerophosphocholine (16:1) → monolysocardiolipin (1-18:1, 2-16:1, 4-18:1) + phosphatidylcholine (1-16:1, 2-16:1)  (mitochondrial membrane)
   Genes: TAZ1

519. MLCL (1-18:1, 2-16:1, 4-18:1):PC (1-18:0, 2-16:1) acyltransferase, mitochondrial membrane (r_2774), EC 2.3.1.23
   monolysocardiolipin (1-18:1, 2-16:1, 4-18:1) + phosphatidylcholine (1-18:0, 2-16:1) → cardiolipin (1-18:1, 2-16:1, 3-16:1, 4-18:1) + 1-acylglycerophosphocholine (18:0)  (mitochondrial membrane)
   Genes: TAZ1

520. MLCL (1-18:1, 2-16:1, 4-18:1):PC (1-18:0, 2-16:1) acyltransferase, mitochondrial membrane (reversible) (r_2774_REV), EC 2.3.1.23
   cardiolipin (1-18:1, 2-16:1, 3-16:1, 4-18:1) + 1-acylglycerophosphocholine (18:0) → monolysocardiolipin (1-18:1, 2-16:1, 4-18:1) + phosphatidylcholine (1-18:0, 2-16:1)  (mitochondrial membrane)
   Genes: TAZ1

521. MLCL (1-18:1, 2-16:1, 4-18:1):PC (1-18:1, 2-16:1) acyltransferase, mitochondrial membrane (r_2775), EC 2.3.1.23
   monolysocardiolipin (1-18:1, 2-16:1, 4-18:1) + phosphatidylcholine (1-18:1, 2-16:1) → cardiolipin (1-18:1, 2-16:1, 3-16:1, 4-18:1) + 1-acylglycerophosphocholine (18:1)  (mitochondrial membrane)
   Genes: TAZ1

522. MLCL (1-18:1, 2-16:1, 4-18:1):PC (1-18:1, 2-16:1) acyltransferase, mitochondrial membrane (reversible) (r_2775_REV), EC 2.3.1.23
   cardiolipin (1-18:1, 2-16:1, 3-16:1, 4-18:1) + 1-acylglycerophosphocholine (18:1) → monolysocardiolipin (1-18:1, 2-16:1, 4-18:1) + phosphatidylcholine (1-18:1, 2-16:1)  (mitochondrial membrane)
   Genes: TAZ1

523. MLCL (1-18:1, 2-16:1, 4-18:1):PC (1-16:0, 2-18:1) acyltransferase, mitochondrial membrane (r_2776), EC 2.3.1.23
   monolysocardiolipin (1-18:1, 2-16:1, 4-18:1) + phosphatidylcholine (1-16:0, 2-18:1) → 1-acylglycerophosphocholine (16:0) + cardiolipin (1-18:1, 2-16:1, 3-18:1, 4-18:1)  (mitochondrial membrane)
   Genes: TAZ1

524. MLCL (2-16:1, 3-16:0, 4-16:1):PC (1-16:0, 2-16:1) acyltransferase, mitochondrial membrane (reversible) (r_2620_REV), EC 2.3.1.23
   cardiolipin (1-16:1, 2-16:1, 3-16:0, 4-16:1) + 1-acylglycerophosphocholine (16:0) → monolysocardiolipin (2-16:1, 3-16:0, 4-16:1) + phosphatidylcholine (1-16:0, 2-16:1)  (mitochondrial membrane)
   Genes: TAZ1

525. MLCL (2-16:1, 3-16:0, 4-16:1):PC (1-16:1, 2-16:1) acyltransferase, mitochondrial membrane (r_2621), EC 2.3.1.23
   monolysocardiolipin (2-16:1, 3-16:0, 4-16:1) + phosphatidylcholine (1-16:1, 2-16:1) → cardiolipin (1-16:1, 2-16:1, 3-16:0, 4-16:1) + 1-acylglycerophosphocholine (16:1)  (mitochondrial membrane)
   Genes: TAZ1

526. MLCL (2-16:1, 3-16:0, 4-16:1):PC (1-16:1, 2-16:1) acyltransferase, mitochondrial membrane (reversible) (r_2621_REV), EC 2.3.1.23
   cardiolipin (1-16:1, 2-16:1, 3-16:0, 4-16:1) + 1-acylglycerophosphocholine (16:1) → monolysocardiolipin (2-16:1, 3-16:0, 4-16:1) + phosphatidylcholine (1-16:1, 2-16:1)  (mitochondrial membrane)
   Genes: TAZ1

527. MLCL (2-16:1, 3-16:0, 4-16:1):PC (1-18:0, 2-16:1) acyltransferase, mitochondrial membrane (r_2622), EC 2.3.1.23
   monolysocardiolipin (2-16:1, 3-16:0, 4-16:1) + phosphatidylcholine (1-18:0, 2-16:1) → cardiolipin (1-16:1, 2-16:1, 3-16:0, 4-16:1) + 1-acylglycerophosphocholine (18:0)  (mitochondrial membrane)
   Genes: TAZ1

528. MLCL (2-16:1, 3-16:0, 4-16:1):PC (1-18:0, 2-16:1) acyltransferase, mitochondrial membrane (reversible) (r_2622_REV), EC 2.3.1.23
   cardiolipin (1-16:1, 2-16:1, 3-16:0, 4-16:1) + 1-acylglycerophosphocholine (18:0) → monolysocardiolipin (2-16:1, 3-16:0, 4-16:1) + phosphatidylcholine (1-18:0, 2-16:1)  (mitochondrial membrane)
   Genes: TAZ1

529. MLCL (2-16:1, 3-16:0, 4-16:1):PC (1-18:1, 2-16:1) acyltransferase, mitochondrial membrane (r_2623), EC 2.3.1.23
   monolysocardiolipin (2-16:1, 3-16:0, 4-16:1) + phosphatidylcholine (1-18:1, 2-16:1) → cardiolipin (1-16:1, 2-16:1, 3-16:0, 4-16:1) + 1-acylglycerophosphocholine (18:1)  (mitochondrial membrane)
   Genes: TAZ1

530. MLCL (2-16:1, 3-16:0, 4-16:1):PC (1-18:1, 2-16:1) acyltransferase, mitochondrial membrane (reversible) (r_2623_REV), EC 2.3.1.23
   cardiolipin (1-16:1, 2-16:1, 3-16:0, 4-16:1) + 1-acylglycerophosphocholine (18:1) → monolysocardiolipin (2-16:1, 3-16:0, 4-16:1) + phosphatidylcholine (1-18:1, 2-16:1)  (mitochondrial membrane)
   Genes: TAZ1

531. MLCL (2-16:1, 3-16:0, 4-16:1):PC (1-16:0, 2-18:1) acyltransferase, mitochondrial membrane (r_2624), EC 2.3.1.23
   monolysocardiolipin (2-16:1, 3-16:0, 4-16:1) + phosphatidylcholine (1-16:0, 2-18:1) → cardiolipin (1-18:1, 2-16:1, 3-16:0, 4-16:1) + 1-acylglycerophosphocholine (16:0)  (mitochondrial membrane)
   Genes: TAZ1

532. MLCL (2-16:1, 3-16:0, 4-16:1):PC (1-16:0, 2-18:1) acyltransferase, mitochondrial membrane (reversible) (r_2624_REV), EC 2.3.1.23
   cardiolipin (1-18:1, 2-16:1, 3-16:0, 4-16:1) + 1-acylglycerophosphocholine (16:0) → monolysocardiolipin (2-16:1, 3-16:0, 4-16:1) + phosphatidylcholine (1-16:0, 2-18:1)  (mitochondrial membrane)
   Genes: TAZ1

533. MLCL (2-16:1, 3-16:0, 4-16:1):PC (1-16:1, 2-18:1) acyltransferase, mitochondrial membrane (r_2625), EC 2.3.1.23
   monolysocardiolipin (2-16:1, 3-16:0, 4-16:1) + phosphatidylcholine (1-16:1, 2-18:1) → cardiolipin (1-18:1, 2-16:1, 3-16:0, 4-16:1) + 1-acylglycerophosphocholine (16:1)  (mitochondrial membrane)
   Genes: TAZ1

534. MLCL (2-16:1, 3-16:0, 4-16:1):PC (1-16:1, 2-18:1) acyltransferase, mitochondrial membrane (reversible) (r_2625_REV), EC 2.3.1.23
   cardiolipin (1-18:1, 2-16:1, 3-16:0, 4-16:1) + 1-acylglycerophosphocholine (16:1) → monolysocardiolipin (2-16:1, 3-16:0, 4-16:1) + phosphatidylcholine (1-16:1, 2-18:1)  (mitochondrial membrane)
   Genes: TAZ1

535. MLCL (2-16:1, 3-16:0, 4-16:1):PC (1-18:0, 2-18:1) acyltransferase, mitochondrial membrane (r_2626), EC 2.3.1.23
   monolysocardiolipin (2-16:1, 3-16:0, 4-16:1) + phosphatidylcholine (1-18:0, 2-18:1) → cardiolipin (1-18:1, 2-16:1, 3-16:0, 4-16:1) + 1-acylglycerophosphocholine (18:0)  (mitochondrial membrane)
   Genes: TAZ1

536. MLCL (2-16:1, 3-16:0, 4-16:1):PC (1-18:0, 2-18:1) acyltransferase, mitochondrial membrane (reversible) (r_2626_REV), EC 2.3.1.23
   cardiolipin (1-18:1, 2-16:1, 3-16:0, 4-16:1) + 1-acylglycerophosphocholine (18:0) → monolysocardiolipin (2-16:1, 3-16:0, 4-16:1) + phosphatidylcholine (1-18:0, 2-18:1)  (mitochondrial membrane)
   Genes: TAZ1

537. MLCL (2-16:1, 3-16:0, 4-18:1):PC (1-18:0, 2-18:1) acyltransferase, mitochondrial membrane (r_2658), EC 2.3.1.23
   monolysocardiolipin (2-16:1, 3-16:0, 4-18:1) + phosphatidylcholine (1-18:0, 2-18:1) → cardiolipin (1-18:1, 2-16:1, 3-16:0, 4-18:1) + 1-acylglycerophosphocholine (18:0)  (mitochondrial membrane)
   Genes: TAZ1

538. MLCL (2-16:1, 3-16:0, 4-18:1):PC (1-16:0, 2-18:1) acyltransferase, mitochondrial membrane (reversible) (r_2656_REV), EC 2.3.1.23
   cardiolipin (1-18:1, 2-16:1, 3-16:0, 4-18:1) + 1-acylglycerophosphocholine (16:0) → monolysocardiolipin (2-16:1, 3-16:0, 4-18:1) + phosphatidylcholine (1-16:0, 2-18:1)  (mitochondrial membrane)
   Genes: TAZ1

539. MLCL (2-16:1, 3-16:0, 4-18:1):PC (1-16:0, 2-16:1) acyltransferase, mitochondrial membrane (r_2652), EC 2.3.1.23
   monolysocardiolipin (2-16:1, 3-16:0, 4-18:1) + phosphatidylcholine (1-16:0, 2-16:1) → cardiolipin (1-16:1, 2-16:1, 3-16:0, 4-18:1) + 1-acylglycerophosphocholine (16:0)  (mitochondrial membrane)
   Genes: TAZ1

540. CL (1-16:1, 2-16:1, 3-16:0, 4-18:1) phospholipase (3-position), mitochondrial membrane (r_2607), EC 3.5.1.-
   H2O + cardiolipin (1-16:1, 2-16:1, 3-16:0, 4-18:1) → H+ + palmitate + monolysocardiolipin (1-16:1, 2-16:1, 4-18:1)  (mitochondrial membrane)
   Genes: CLD1

541. MLCL (1-16:1, 2-16:1, 4-18:1):PC (1-16:0, 2-16:1) acyltransferase, mitochondrial membrane (r_2740), EC 2.3.1.23
   monolysocardiolipin (1-16:1, 2-16:1, 4-18:1) + phosphatidylcholine (1-16:0, 2-16:1) → cardiolipin (1-16:1, 2-16:1, 3-16:1, 4-18:1) + 1-acylglycerophosphocholine (16:0)  (mitochondrial membrane)
   Genes: TAZ1

542. MLCL (1-16:1, 2-16:1, 4-18:1):PC (1-16:0, 2-16:1) acyltransferase, mitochondrial membrane (reversible) (r_2740_REV), EC 2.3.1.23
   cardiolipin (1-16:1, 2-16:1, 3-16:1, 4-18:1) + 1-acylglycerophosphocholine (16:0) → monolysocardiolipin (1-16:1, 2-16:1, 4-18:1) + phosphatidylcholine (1-16:0, 2-16:1)  (mitochondrial membrane)
   Genes: TAZ1

543. MLCL (1-16:1, 2-16:1, 4-18:1):PC (1-16:1, 2-16:1) acyltransferase, mitochondrial membrane (r_2741), EC 2.3.1.23
   monolysocardiolipin (1-16:1, 2-16:1, 4-18:1) + phosphatidylcholine (1-16:1, 2-16:1) → cardiolipin (1-16:1, 2-16:1, 3-16:1, 4-18:1) + 1-acylglycerophosphocholine (16:1)  (mitochondrial membrane)
   Genes: TAZ1

544. MLCL (1-16:1, 2-16:1, 4-18:1):PC (1-16:1, 2-16:1) acyltransferase, mitochondrial membrane (reversible) (r_2741_REV), EC 2.3.1.23
   cardiolipin (1-16:1, 2-16:1, 3-16:1, 4-18:1) + 1-acylglycerophosphocholine (16:1) → monolysocardiolipin (1-16:1, 2-16:1, 4-18:1) + phosphatidylcholine (1-16:1, 2-16:1)  (mitochondrial membrane)
   Genes: TAZ1

545. MLCL (1-16:1, 2-16:1, 4-18:1):PC (1-18:0, 2-16:1) acyltransferase, mitochondrial membrane (r_2742), EC 2.3.1.23
   monolysocardiolipin (1-16:1, 2-16:1, 4-18:1) + phosphatidylcholine (1-18:0, 2-16:1) → cardiolipin (1-16:1, 2-16:1, 3-16:1, 4-18:1) + 1-acylglycerophosphocholine (18:0)  (mitochondrial membrane)
   Genes: TAZ1

546. MLCL (1-16:1, 2-16:1, 4-18:1):PC (1-18:0, 2-16:1) acyltransferase, mitochondrial membrane (reversible) (r_2742_REV), EC 2.3.1.23
   cardiolipin (1-16:1, 2-16:1, 3-16:1, 4-18:1) + 1-acylglycerophosphocholine (18:0) → monolysocardiolipin (1-16:1, 2-16:1, 4-18:1) + phosphatidylcholine (1-18:0, 2-16:1)  (mitochondrial membrane)
   Genes: TAZ1

547. MLCL (1-16:1, 2-16:1, 4-18:1):PC (1-18:1, 2-16:1) acyltransferase, mitochondrial membrane (r_2743), EC 2.3.1.23
   monolysocardiolipin (1-16:1, 2-16:1, 4-18:1) + phosphatidylcholine (1-18:1, 2-16:1) → cardiolipin (1-16:1, 2-16:1, 3-16:1, 4-18:1) + 1-acylglycerophosphocholine (18:1)  (mitochondrial membrane)
   Genes: TAZ1

548. MLCL (1-16:1, 2-16:1, 4-18:1):PC (1-18:1, 2-16:1) acyltransferase, mitochondrial membrane (reversible) (r_2743_REV), EC 2.3.1.23
   cardiolipin (1-16:1, 2-16:1, 3-16:1, 4-18:1) + 1-acylglycerophosphocholine (18:1) → monolysocardiolipin (1-16:1, 2-16:1, 4-18:1) + phosphatidylcholine (1-18:1, 2-16:1)  (mitochondrial membrane)
   Genes: TAZ1

549. MLCL (1-16:1, 2-16:1, 4-18:1):PC (1-16:0, 2-18:1) acyltransferase, mitochondrial membrane (r_2744), EC 2.3.1.23
   monolysocardiolipin (1-16:1, 2-16:1, 4-18:1) + phosphatidylcholine (1-16:0, 2-18:1) → 1-acylglycerophosphocholine (16:0) + cardiolipin (1-16:1, 2-16:1, 3-18:1, 4-18:1)  (mitochondrial membrane)
   Genes: TAZ1

550. MLCL (2-16:1, 3-16:0, 4-18:1):PC (1-16:0, 2-16:1) acyltransferase, mitochondrial membrane (reversible) (r_2652_REV), EC 2.3.1.23
   cardiolipin (1-16:1, 2-16:1, 3-16:0, 4-18:1) + 1-acylglycerophosphocholine (16:0) → monolysocardiolipin (2-16:1, 3-16:0, 4-18:1) + phosphatidylcholine (1-16:0, 2-16:1)  (mitochondrial membrane)
   Genes: TAZ1

551. MLCL (2-16:1, 3-16:0, 4-18:1):PC (1-16:1, 2-16:1) acyltransferase, mitochondrial membrane (r_2653), EC 2.3.1.23
   monolysocardiolipin (2-16:1, 3-16:0, 4-18:1) + phosphatidylcholine (1-16:1, 2-16:1) → cardiolipin (1-16:1, 2-16:1, 3-16:0, 4-18:1) + 1-acylglycerophosphocholine (16:1)  (mitochondrial membrane)
   Genes: TAZ1

552. MLCL (2-16:1, 3-16:0, 4-18:1):PC (1-16:1, 2-16:1) acyltransferase, mitochondrial membrane (reversible) (r_2653_REV), EC 2.3.1.23
   cardiolipin (1-16:1, 2-16:1, 3-16:0, 4-18:1) + 1-acylglycerophosphocholine (16:1) → monolysocardiolipin (2-16:1, 3-16:0, 4-18:1) + phosphatidylcholine (1-16:1, 2-16:1)  (mitochondrial membrane)
   Genes: TAZ1

553. MLCL (2-16:1, 3-16:0, 4-18:1):PC (1-18:0, 2-16:1) acyltransferase, mitochondrial membrane (r_2654), EC 2.3.1.23
   monolysocardiolipin (2-16:1, 3-16:0, 4-18:1) + phosphatidylcholine (1-18:0, 2-16:1) → cardiolipin (1-16:1, 2-16:1, 3-16:0, 4-18:1) + 1-acylglycerophosphocholine (18:0)  (mitochondrial membrane)
   Genes: TAZ1

554. MLCL (2-16:1, 3-16:0, 4-18:1):PC (1-18:0, 2-16:1) acyltransferase, mitochondrial membrane (reversible) (r_2654_REV), EC 2.3.1.23
   cardiolipin (1-16:1, 2-16:1, 3-16:0, 4-18:1) + 1-acylglycerophosphocholine (18:0) → monolysocardiolipin (2-16:1, 3-16:0, 4-18:1) + phosphatidylcholine (1-18:0, 2-16:1)  (mitochondrial membrane)
   Genes: TAZ1

555. MLCL (2-16:1, 3-16:0, 4-18:1):PC (1-18:1, 2-16:1) acyltransferase, mitochondrial membrane (r_2655), EC 2.3.1.23
   monolysocardiolipin (2-16:1, 3-16:0, 4-18:1) + phosphatidylcholine (1-18:1, 2-16:1) → cardiolipin (1-16:1, 2-16:1, 3-16:0, 4-18:1) + 1-acylglycerophosphocholine (18:1)  (mitochondrial membrane)
   Genes: TAZ1

556. MLCL (2-16:1, 3-16:0, 4-18:1):PC (1-18:1, 2-16:1) acyltransferase, mitochondrial membrane (reversible) (r_2655_REV), EC 2.3.1.23
   cardiolipin (1-16:1, 2-16:1, 3-16:0, 4-18:1) + 1-acylglycerophosphocholine (18:1) → monolysocardiolipin (2-16:1, 3-16:0, 4-18:1) + phosphatidylcholine (1-18:1, 2-16:1)  (mitochondrial membrane)
   Genes: TAZ1

557. MLCL (2-16:1, 3-16:0, 4-18:1):PC (1-16:0, 2-18:1) acyltransferase, mitochondrial membrane (r_2656), EC 2.3.1.23
   monolysocardiolipin (2-16:1, 3-16:0, 4-18:1) + phosphatidylcholine (1-16:0, 2-18:1) → cardiolipin (1-18:1, 2-16:1, 3-16:0, 4-18:1) + 1-acylglycerophosphocholine (16:0)  (mitochondrial membrane)
   Genes: TAZ1

558. MLCL (2-16:1, 3-16:0, 4-18:1):PC (1-16:1, 2-18:1) acyltransferase, mitochondrial membrane (reversible) (r_2657_REV), EC 2.3.1.23
   cardiolipin (1-18:1, 2-16:1, 3-16:0, 4-18:1) + 1-acylglycerophosphocholine (16:1) → monolysocardiolipin (2-16:1, 3-16:0, 4-18:1) + phosphatidylcholine (1-16:1, 2-18:1)  (mitochondrial membrane)
   Genes: TAZ1

559. MLCL (2-16:1, 3-16:0, 4-18:1):PC (1-16:1, 2-18:1) acyltransferase, mitochondrial membrane (r_2657), EC 2.3.1.23
   monolysocardiolipin (2-16:1, 3-16:0, 4-18:1) + phosphatidylcholine (1-16:1, 2-18:1) → cardiolipin (1-18:1, 2-16:1, 3-16:0, 4-18:1) + 1-acylglycerophosphocholine (16:1)  (mitochondrial membrane)
   Genes: TAZ1

560. MLCL (2-16:1, 3-16:0, 4-18:1):PC (1-18:0, 2-18:1) acyltransferase, mitochondrial membrane (reversible) (r_2658_REV), EC 2.3.1.23
   cardiolipin (1-18:1, 2-16:1, 3-16:0, 4-18:1) + 1-acylglycerophosphocholine (18:0) → monolysocardiolipin (2-16:1, 3-16:0, 4-18:1) + phosphatidylcholine (1-18:0, 2-18:1)  (mitochondrial membrane)
   Genes: TAZ1

561. MLCL (2-18:1, 3-16:0, 4-16:1):PC (1-18:0, 2-18:1) acyltransferase, mitochondrial membrane (r_2674), EC 2.3.1.23
   monolysocardiolipin (2-18:1, 3-16:0, 4-16:1) + phosphatidylcholine (1-18:0, 2-18:1) → 1-acylglycerophosphocholine (18:0) + cardiolipin (1-18:1, 2-18:1, 3-16:0, 4-16:1)  (mitochondrial membrane)
   Genes: TAZ1

562. MLCL (2-18:1, 3-16:0, 4-16:1):PC (1-18:0, 2-16:1) acyltransferase, mitochondrial membrane (reversible) (r_2670_REV), EC 2.3.1.23
   cardiolipin (1-16:1, 2-18:1, 3-16:0, 4-16:1) + 1-acylglycerophosphocholine (18:0) → monolysocardiolipin (2-18:1, 3-16:0, 4-16:1) + phosphatidylcholine (1-18:0, 2-16:1)  (mitochondrial membrane)
   Genes: TAZ1

563. MLCL (2-18:1, 3-16:0, 4-16:1):PC (1-16:0, 2-16:1) acyltransferase, mitochondrial membrane (r_2668), EC 2.3.1.23
   monolysocardiolipin (2-18:1, 3-16:0, 4-16:1) + phosphatidylcholine (1-16:0, 2-16:1) → cardiolipin (1-16:1, 2-18:1, 3-16:0, 4-16:1) + 1-acylglycerophosphocholine (16:0)  (mitochondrial membrane)
   Genes: TAZ1

564. CL (1-16:1, 2-18:1, 3-16:0, 4-16:1) phospholipase (3-position), mitochondrial membrane (r_2617), EC 3.5.1.-
   H2O + cardiolipin (1-16:1, 2-18:1, 3-16:0, 4-16:1) → H+ + palmitate + monolysocardiolipin (1-16:1, 2-18:1, 4-16:1)  (mitochondrial membrane)
   Genes: CLD1

565. MLCL (1-16:1, 2-18:1, 4-16:1):PC (1-16:0, 2-16:1) acyltransferase, mitochondrial membrane (r_2796), EC 2.3.1.23
   monolysocardiolipin (1-16:1, 2-18:1, 4-16:1) + phosphatidylcholine (1-16:0, 2-16:1) → cardiolipin (1-16:1, 2-18:1, 3-16:1, 4-16:1) + 1-acylglycerophosphocholine (16:0)  (mitochondrial membrane)
   Genes: TAZ1

566. MLCL (2-18:1, 3-16:1, 4-16:1):PC (1-16:0, 2-16:1) acyltransferase, mitochondrial membrane (reversible) (r_2676_REV), EC 2.3.1.23
   cardiolipin (1-16:1, 2-18:1, 3-16:1, 4-16:1) + 1-acylglycerophosphocholine (16:0) → monolysocardiolipin (2-18:1, 3-16:1, 4-16:1) + phosphatidylcholine (1-16:0, 2-16:1)  (mitochondrial membrane)
   Genes: TAZ1

567. MLCL (2-18:1, 3-16:1, 4-16:1):PC (1-16:0, 2-16:1) acyltransferase, mitochondrial membrane (r_2676), EC 2.3.1.23
   monolysocardiolipin (2-18:1, 3-16:1, 4-16:1) + phosphatidylcholine (1-16:0, 2-16:1) → cardiolipin (1-16:1, 2-18:1, 3-16:1, 4-16:1) + 1-acylglycerophosphocholine (16:0)  (mitochondrial membrane)
   Genes: TAZ1

568. MLCL (2-18:1, 3-16:1, 4-16:1):PC (1-16:1, 2-16:1) acyltransferase, mitochondrial membrane (reversible) (r_2677_REV), EC 2.3.1.23
   cardiolipin (1-16:1, 2-18:1, 3-16:1, 4-16:1) + 1-acylglycerophosphocholine (16:1) → monolysocardiolipin (2-18:1, 3-16:1, 4-16:1) + phosphatidylcholine (1-16:1, 2-16:1)  (mitochondrial membrane)
   Genes: TAZ1

569. MLCL (2-18:1, 3-16:1, 4-16:1):PC (1-16:1, 2-16:1) acyltransferase, mitochondrial membrane (r_2677), EC 2.3.1.23
   monolysocardiolipin (2-18:1, 3-16:1, 4-16:1) + phosphatidylcholine (1-16:1, 2-16:1) → cardiolipin (1-16:1, 2-18:1, 3-16:1, 4-16:1) + 1-acylglycerophosphocholine (16:1)  (mitochondrial membrane)
   Genes: TAZ1

570. MLCL (2-18:1, 3-16:1, 4-16:1):PC (1-18:0, 2-16:1) acyltransferase, mitochondrial membrane (reversible) (r_2678_REV), EC 2.3.1.23
   cardiolipin (1-16:1, 2-18:1, 3-16:1, 4-16:1) + 1-acylglycerophosphocholine (18:0) → monolysocardiolipin (2-18:1, 3-16:1, 4-16:1) + phosphatidylcholine (1-18:0, 2-16:1)  (mitochondrial membrane)
   Genes: TAZ1

571. MLCL (2-18:1, 3-16:1, 4-16:1):PC (1-18:0, 2-16:1) acyltransferase, mitochondrial membrane (r_2678), EC 2.3.1.23
   monolysocardiolipin (2-18:1, 3-16:1, 4-16:1) + phosphatidylcholine (1-18:0, 2-16:1) → cardiolipin (1-16:1, 2-18:1, 3-16:1, 4-16:1) + 1-acylglycerophosphocholine (18:0)  (mitochondrial membrane)
   Genes: TAZ1

572. MLCL (2-18:1, 3-16:1, 4-16:1):PC (1-18:1, 2-16:1) acyltransferase, mitochondrial membrane (reversible) (r_2679_REV), EC 2.3.1.23
   cardiolipin (1-16:1, 2-18:1, 3-16:1, 4-16:1) + 1-acylglycerophosphocholine (18:1) → monolysocardiolipin (2-18:1, 3-16:1, 4-16:1) + phosphatidylcholine (1-18:1, 2-16:1)  (mitochondrial membrane)
   Genes: TAZ1

573. MLCL (2-18:1, 3-16:1, 4-16:1):PC (1-18:1, 2-16:1) acyltransferase, mitochondrial membrane (r_2679), EC 2.3.1.23
   monolysocardiolipin (2-18:1, 3-16:1, 4-16:1) + phosphatidylcholine (1-18:1, 2-16:1) → cardiolipin (1-16:1, 2-18:1, 3-16:1, 4-16:1) + 1-acylglycerophosphocholine (18:1)  (mitochondrial membrane)
   Genes: TAZ1

574. MLCL (1-16:1, 2-18:1, 4-16:1):PC (1-16:0, 2-16:1) acyltransferase, mitochondrial membrane (reversible) (r_2796_REV), EC 2.3.1.23
   cardiolipin (1-16:1, 2-18:1, 3-16:1, 4-16:1) + 1-acylglycerophosphocholine (16:0) → monolysocardiolipin (1-16:1, 2-18:1, 4-16:1) + phosphatidylcholine (1-16:0, 2-16:1)  (mitochondrial membrane)
   Genes: TAZ1

575. MLCL (1-16:1, 2-18:1, 4-16:1):PC (1-16:1, 2-16:1) acyltransferase, mitochondrial membrane (r_2797), EC 2.3.1.23
   monolysocardiolipin (1-16:1, 2-18:1, 4-16:1) + phosphatidylcholine (1-16:1, 2-16:1) → cardiolipin (1-16:1, 2-18:1, 3-16:1, 4-16:1) + 1-acylglycerophosphocholine (16:1)  (mitochondrial membrane)
   Genes: TAZ1

576. MLCL (1-16:1, 2-18:1, 4-16:1):PC (1-16:1, 2-16:1) acyltransferase, mitochondrial membrane (reversible) (r_2797_REV), EC 2.3.1.23
   cardiolipin (1-16:1, 2-18:1, 3-16:1, 4-16:1) + 1-acylglycerophosphocholine (16:1) → monolysocardiolipin (1-16:1, 2-18:1, 4-16:1) + phosphatidylcholine (1-16:1, 2-16:1)  (mitochondrial membrane)
   Genes: TAZ1

577. MLCL (1-16:1, 2-18:1, 4-16:1):PC (1-18:0, 2-16:1) acyltransferase, mitochondrial membrane (r_2798), EC 2.3.1.23
   monolysocardiolipin (1-16:1, 2-18:1, 4-16:1) + phosphatidylcholine (1-18:0, 2-16:1) → cardiolipin (1-16:1, 2-18:1, 3-16:1, 4-16:1) + 1-acylglycerophosphocholine (18:0)  (mitochondrial membrane)
   Genes: TAZ1

578. MLCL (1-16:1, 2-18:1, 4-16:1):PC (1-18:0, 2-16:1) acyltransferase, mitochondrial membrane (reversible) (r_2798_REV), EC 2.3.1.23
   cardiolipin (1-16:1, 2-18:1, 3-16:1, 4-16:1) + 1-acylglycerophosphocholine (18:0) → monolysocardiolipin (1-16:1, 2-18:1, 4-16:1) + phosphatidylcholine (1-18:0, 2-16:1)  (mitochondrial membrane)
   Genes: TAZ1

579. MLCL (1-16:1, 2-18:1, 4-16:1):PC (1-18:1, 2-16:1) acyltransferase, mitochondrial membrane (r_2799), EC 2.3.1.23
   monolysocardiolipin (1-16:1, 2-18:1, 4-16:1) + phosphatidylcholine (1-18:1, 2-16:1) → cardiolipin (1-16:1, 2-18:1, 3-16:1, 4-16:1) + 1-acylglycerophosphocholine (18:1)  (mitochondrial membrane)
   Genes: TAZ1

580. MLCL (1-16:1, 2-18:1, 4-16:1):PC (1-18:1, 2-16:1) acyltransferase, mitochondrial membrane (reversible) (r_2799_REV), EC 2.3.1.23
   cardiolipin (1-16:1, 2-18:1, 3-16:1, 4-16:1) + 1-acylglycerophosphocholine (18:1) → monolysocardiolipin (1-16:1, 2-18:1, 4-16:1) + phosphatidylcholine (1-18:1, 2-16:1)  (mitochondrial membrane)
   Genes: TAZ1

581. MLCL (1-16:1, 2-18:1, 4-16:1):PC (1-16:0, 2-18:1) acyltransferase, mitochondrial membrane (r_2800), EC 2.3.1.23
   monolysocardiolipin (1-16:1, 2-18:1, 4-16:1) + phosphatidylcholine (1-16:0, 2-18:1) → cardiolipin (1-16:1, 2-18:1, 3-18:1, 4-16:1) + 1-acylglycerophosphocholine (16:0)  (mitochondrial membrane)
   Genes: TAZ1

582. MLCL (2-18:1, 3-18:1, 4-16:1):PC (1-16:0, 2-16:1) acyltransferase, mitochondrial membrane (reversible) (r_2692_REV), EC 2.3.1.23
   cardiolipin (1-16:1, 2-18:1, 3-18:1, 4-16:1) + 1-acylglycerophosphocholine (16:0) → monolysocardiolipin (2-18:1, 3-18:1, 4-16:1) + phosphatidylcholine (1-16:0, 2-16:1)  (mitochondrial membrane)
   Genes: TAZ1

583. MLCL (2-18:1, 3-18:1, 4-16:1):PC (1-16:0, 2-16:1) acyltransferase, mitochondrial membrane (r_2692), EC 2.3.1.23
   monolysocardiolipin (2-18:1, 3-18:1, 4-16:1) + phosphatidylcholine (1-16:0, 2-16:1) → cardiolipin (1-16:1, 2-18:1, 3-18:1, 4-16:1) + 1-acylglycerophosphocholine (16:0)  (mitochondrial membrane)
   Genes: TAZ1